Cell cycle organisation > cytokinesis > preprophase microtubule organization > TON1-TRM-PP2A (TTP) preprophase band formation complex > scaffolding component PP2A-phosphatase
Panicum hallii, MapMan bin assignment (PLAZA 5.0)

Identifier: 13.4.1.2.4
Parent bin: Cell cycle organisation > cytokinesis > preprophase microtubule organization > TON1-TRM-PP2A (TTP) preprophase band formation complex

Genes assigned to this bin (2):
- Pahal.2G181300
- Pahal.2G182400
